EMBL GEMs Anaerococcus provencensis 9402080: Lipids
Organism: Anaerococcus provencensis 9402080
5 reactions and 1 gene.
The model file names no subsystems; reactions are grouped by the subsystem or pathway that their identifiers have in BiGG, VMH, KEGG or MetaCyc, so a group may be only a fragment of its pathway.

- Acetyl-CoA + Decanoyl CoA <-> 3-Oxododecanoyl-CoA + CoA in the cytosol. Acetyl CoA C acyltransferase  decanoyl CoA (EC 2.3.1.16), no gene assigned.
- Acetyl-CoA + Dodecanoyl CoA n C120CoA <-> 3-Oxotetradecanoyl-CoA + CoA in the cytosol. Acetyl CoA C acyltransferase  dodecanoyl CoA, no gene assigned.
- O2 + 2 2-Methylbutanoyl-CoA -> 2 H2O + 2 Trans-2-Methylbut-2-enoyl-CoA in the cytosol. Acyl CoA dehydrogenase  2 methylbutnoyl CoA (EC 1.3.99.2), no gene assigned.
- NAD+ + Decanoyl CoA <-> Trans-Dec-2-enoyl-CoA + H+ + NADH in the cytosol. Acyl CoA dehydrogenase  decanoyl CoA (EC 1.1.1, 1.3.99.3), encoded by WP_044566808.1.
- NAD+ + Dodecanoyl CoA n C120CoA <-> H+ + NADH + Trans Dodec 2 enoyl CoA in the cytosol. Acyl CoA dehydrogenase  dodecanoyl CoA, encoded by WP_044566808.1.